L-isoleucine biosynthesis in Nocardia bhagyanarayanae

Class: Amino-acid biosynthesis. Proteins placed by automatic annotation (unreviewed entries).

Sub-pathway: 2-oxobutanoate from L-threonine
Step 1 of 1: threonine ammonia-lyase (EC 4.3.1.19). Genes: FB390_6217 (A0A543EWS7)
  L-threonine = 2-oxobutanoate + NH4(+) [RHEA:22108]

Sub-pathway: L-isoleucine from 2-oxobutanoate
Step 1 of 4: acetolactate synthase (EC 2.2.1.6). Genes: FB390_6622 (A0A543EY42), FB390_1388 (A0A543F7H0), FB390_2944 (A0A543FBR3), FB390_2945 (A0A543FBV0), FB390_2968 (A0A543FBW9), FB390_4960 (A0A543FHE1)
  2 pyruvate + H(+) = (2S)-2-acetolactate + CO2 [RHEA:25249]
Step 2 of 4: ketol-acid reductoisomerase (NADP(+)) (EC 1.1.1.86); ketol-acid reductoisomerase [NAD(P)(+)] (EC 1.1.1.383). Genes: ilvC (FB390_2946, A0A543FBV8)
  (2R)-2,3-dihydroxy-3-methylbutanoate + NADP(+) = (2S)-2-acetolactate + NADPH + H(+) [RHEA:22068]
  (2R,3R)-2,3-dihydroxy-3-methylpentanoate + NADP(+) = (S)-2-ethyl-2-hydroxy-3-oxobutanoate + NADPH + H(+) [RHEA:13493]
Step 3 of 4: dihydroxy-acid dehydratase (EC 4.2.1.9). Genes: ilvD (FB390_6546, A0A543EXP4), ilvD (FB390_2942, A0A543FBS8)
  (2R,3R)-2,3-dihydroxy-3-methylpentanoate = (S)-3-methyl-2-oxopentanoate + H2O [RHEA:27694]
  (2R)-2,3-dihydroxy-3-methylbutanoate = 3-methyl-2-oxobutanoate + H2O [RHEA:24809]
Step 4 of 4: branched-chain-amino-acid transaminase (EC 2.6.1.42). Genes: FB390_6089 (A0A543EWQ0)
  L-leucine + 2-oxoglutarate = 4-methyl-2-oxopentanoate + L-glutamate [RHEA:18321]
  L-valine + 2-oxoglutarate = 3-methyl-2-oxobutanoate + L-glutamate [RHEA:24813]
  L-isoleucine + 2-oxoglutarate = (S)-3-methyl-2-oxopentanoate + L-glutamate [RHEA:24801]
